Riboflavin metabolism - Candidatus Schneideria nysicola
KEGG pathway sny00740
Organism: Candidatus Schneideria nysicola (Prokaryotes > Bacteria > Enterobacteria > Schneideria)
Genes are placed on KEGG's reference pathway by orthology. The organism may not use every step.
Class: Metabolism > Metabolism of cofactors and vitamins

## Riboflavin biosynthesis, plants and bacteria, GTP => riboflavin/FMN/FAD (module M00125, partly present)
1. GTP => 2,5-Diamino-6-(5-phospho-D-ribosylamino)pyrimidin-4(3H)-one. GTP + 4 H2O <=> Formate + 2,5-Diamino-6-(5-phospho-D-ribosylamino)pyrimidin-4(3H)-one + 2 Orthophosphate (R00425, EC 3.5.4.25). Catalysed by GTP cyclohydrolase II: ribA (KEC38_01555).
2. 2,5-Diamino-6-(5-phospho-D-ribosylamino)pyrimidin-4(3H)-one => 5-Amino-6-(5'-phosphoribosylamino)uracil. 2,5-Diamino-6-(5-phospho-D-ribosylamino)pyrimidin-4(3H)-one + H2O <=> 5-Amino-6-(5'-phosphoribosylamino)uracil + Ammonia (R03459, EC 3.5.4.26). Catalysed by diaminohydroxyphosphoribosylaminopyrimidine deaminase / 5-amino-6-(5-phosphoribosylamino)uracil reductase: ribD (KEC38_01185).
3. 5-Amino-6-(5'-phosphoribosylamino)uracil => 5-Amino-6-(5'-phospho-D-ribitylamino)uracil. 5-Amino-6-(5'-phospho-D-ribitylamino)uracil + NADP+ <=> 5-Amino-6-(5'-phosphoribosylamino)uracil + NADPH + H+ (R03458, EC 1.1.1.193). Catalysed by diaminohydroxyphosphoribosylaminopyrimidine deaminase / 5-amino-6-(5-phosphoribosylamino)uracil reductase: ribD.
4. 5-Amino-6-(5'-phospho-D-ribitylamino)uracil => 5-Amino-6-(1-D-ribitylamino)uracil. Reaction R07280. No gene is listed for this step.
5. New starting compound: D-Ribulose 5-phosphate => L-3,4-Dihydroxybutan-2-one 4-phosphate. D-Ribulose 5-phosphate <=> L-3,4-Dihydroxybutan-2-one 4-phosphate + Formate (R07281, EC 4.1.99.12). Catalysed by 3,4-dihydroxy 2-butanone 4-phosphate synthase: ribB (KEC38_01700).
6. 5-Amino-6-(1-D-ribitylamino)uracil + L-3,4-Dihydroxybutan-2-one 4-phosphate => 6,7-Dimethyl-8-(D-ribityl)lumazine. 5-Amino-6-(1-D-ribitylamino)uracil + L-3,4-Dihydroxybutan-2-one 4-phosphate <=> 6,7-Dimethyl-8-(D-ribityl)lumazine + 2 H2O + Orthophosphate (R04457, EC 2.5.1.78). Catalysed by 6,7-dimethyl-8-ribityllumazine synthase: ribE (KEC38_01180).
7. 6,7-Dimethyl-8-(D-ribityl)lumazine => Riboflavin. 2 6,7-Dimethyl-8-(D-ribityl)lumazine <=> Riboflavin + 5-Amino-6-(1-D-ribitylamino)uracil (R00066, EC 2.5.1.9). Catalysed by riboflavin synthase: KEC38_00375.
8. Riboflavin => FMN. ATP + Riboflavin <=> ADP + FMN (R00549, EC 2.7.1.26). Catalysed by riboflavin kinase / FMN adenylyltransferase: ribF (KEC38_00035).
9. FMN => FAD. ATP + FMN <=> Diphosphate + FAD (R00161, EC 2.7.7.2). Catalysed by riboflavin kinase / FMN adenylyltransferase: ribF.

## Further reactions
  Riboflavin => Reduced riboflavin. Reduced riboflavin + NADP+ <=> Riboflavin + NADPH + H+ (R05707, EC 1.5.1.41). Catalysed by NAD(P)H-flavin reductase: fre (KEC38_01370).
  FMN => Reduced FMN. Reduced FMN + NAD+ <=> FMN + NADH + H+ (R05705, EC 1.5.1.41). Catalysed by NAD(P)H-flavin reductase: fre.
  Dimethylallyl phosphate + Reduced FMN => Prenylated FMNH2. Dimethylallyl phosphate + Reduced FMN <=> Prenylated FMNH2 + Orthophosphate (R11225, EC 2.5.1.129). Catalysed by flavin prenyltransferase: KEC38_00415.
  Riboflavin => Reduced riboflavin. Reduced riboflavin + NAD+ <=> Riboflavin + NADH + H+ (R09750, EC 1.5.1.41). Catalysed by NAD(P)H-flavin reductase: fre.
